Protein biosynthesis > ribosome biogenesis > rRNA biosynthesis > post-transcriptional rRNA modification > methylation
Vanilla planifolia, MapMan bin assignment (PLAZA 5.0)

Identifier: 17.1.1.2.1
Parent bin: Protein biosynthesis > ribosome biogenesis > rRNA biosynthesis > post-transcriptional rRNA modification
Child terms with annotated genes: Protein biosynthesis > ribosome biogenesis > rRNA biosynthesis > post-transcriptional rRNA modification > methylation > C/D small nucleolar ribonucleoprotein (snoRNP) rRNA methylation complex (9)

Protein biosynthesis > ribosome biogenesis > rRNA biosynthesis > post-transcriptional rRNA modification > methylation > C/D small nucleolar ribonucleoprotein (snoRNP) rRNA methylation complex (9):
HPP92_002410 HPP92_002436 HPP92_007508 HPP92_010463 HPP92_012290 HPP92_012994 HPP92_017406 HPP92_017418 HPP92_024996
